Organism: Leersia perrieri

Inferred computationally, by protein orthology, from the curated rice pathway; names of forms and residue numbers follow that pathway's proteins.

Steps in order:

Step 1. Phenylalanine ammonia-lyase
L-Phe → NH3 + trans-cinnamate
Compartment: cytosol
Enzyme or catalyst: phenylalanine ammonia-lyase, phenylalanine ammonia-lyase activity (EC 4.3.1.24)
Where:
  L-Phe = L-phenylalanine zwitterion
  trans-cinnamate = trans-cinnamic acid
  phenylalanine ammonia-lyase = any of LPERR04G15280, LPERR02G20250, Homologues of phenylalanine ammonia-lyase (LOC_OS02G41670.1), LPERR02G20220, LPERR02G20230, LPERR05G13730
  Homologues of phenylalanine ammonia-lyase (LOC_OS02G41670.1) = any of LPERR02G20240, LPERR02G20080
Follows, from another pathway: aromatic amino acid transferase
Followed by: step 2

Step 2. Trans-cinnamate 4-monooxygenase
trans-cinnamate + O2 + NADPH + H+ → H2O + NADP+ + 4-coumarate
Compartment: cytosol
Enzyme or catalyst: LPERR05G09180, trans-cinnamate 4-monooxygenase activity (EC 1.14.14.91)
Where:
  4-coumarate = trans-4-coumaric acid

Participating genes (8): LPERR02G20080, LPERR02G20220, LPERR02G20230, LPERR02G20240, LPERR02G20250, LPERR04G15280, LPERR05G09180, LPERR05G13730

These steps make up the pathway: Phenylpropanoid biosynthesis, initial reactions
Plant Reactome R-LPE-1119582; GO: coumarin biosynthetic process (GO:0009805)

Part of: Secondary metabolism